Organism: Nocardioides immobilis. Proteins placed by automatic annotation (unreviewed entries).

Member: glucose-1-phosphate adenylyltransferase (EC 2.7.7.27). Genes: glgC (D0Z08_22475, A0A417XWI8)
  alpha-D-glucose 1-phosphate + ATP + H(+) = ADP-alpha-D-glucose + diphosphate [RHEA:12120]
Member: maltokinase (EC 2.7.1.175). Genes: D0Z08_05660 (A0A417Y5F0)
  D-maltose + ATP = alpha-maltose 1-phosphate + ADP + H(+) [RHEA:31915]
Other members. Genes: glgB (D0Z08_05665, A0A417Y5C6)

Pathway: glycogen biosynthesis (glycan biosynthesis) in Nocardioides immobilis.
